Organism: Bizionia myxarmorum. Proteins placed by automatic annotation (unreviewed entries).

Member: glucose-6-phosphate isomerase (EC 5.3.1.9). Genes: pgi (ES674_03795, A0A5D0RDZ1)
  alpha-D-glucose 6-phosphate = beta-D-fructose 6-phosphate [RHEA:11816]
Member: triose-phosphate isomerase (EC 5.3.1.1). Genes: tpiA (ES674_06780, A0A5D0RD67)
  D-glyceraldehyde 3-phosphate = dihydroxyacetone phosphate [RHEA:18585]
Member: phosphoenolpyruvate carboxykinase (ATP) (EC 4.1.1.49). Genes: pckA (ES674_04330, A0A5D0RDL3)
  oxaloacetate + ATP = phosphoenolpyruvate + ADP + CO2 [RHEA:18617]
Member: pyruvate carboxylase (EC 6.4.1.1). Genes: ES674_13475 (A0A5D0R454)
  hydrogencarbonate + pyruvate + ATP = oxaloacetate + ADP + phosphate + H(+) [RHEA:20844]

Pathway: gluconeogenesis (carbohydrate biosynthesis) in Bizionia myxarmorum.
